MapMan bin: Phytohormone action > abscisic acid > biosynthesis
Species: Lupinus albus
Database: MapMan bin assignment (PLAZA 5.0)
Identifier: 11.1.1
Parent bin: Phytohormone action > abscisic acid
Child terms with annotated genes: Phytohormone action > abscisic acid > biosynthesis > zeaxanthin epoxidase (ABA1) (3); Phytohormone action > abscisic acid > biosynthesis > neoxanthin synthase (ABA4) (2); Phytohormone action > abscisic acid > biosynthesis > neoxanthin biosynthesis cofactor (NXD1) (1); Phytohormone action > abscisic acid > biosynthesis > neoxanthin cleavage protein (4); Phytohormone action > abscisic acid > biosynthesis > xanthoxin oxidase (ABA2) (1); Phytohormone action > abscisic acid > biosynthesis > xanthoxin oxidase molybdopterin sulfurase (ABA3) (1); Phytohormone action > abscisic acid > biosynthesis > abscisic aldehyde oxidase (2)

Phytohormone action > abscisic acid > biosynthesis > zeaxanthin epoxidase (ABA1) (3):
- Lalb_Chr00c02g0404101
- Lalb_Chr01g0008141
- Lalb_Chr16g0378561

Phytohormone action > abscisic acid > biosynthesis > neoxanthin synthase (ABA4) (2):
- Lalb_Chr17g0335881
- Lalb_Chr21g0317811

Phytohormone action > abscisic acid > biosynthesis > neoxanthin biosynthesis cofactor (NXD1) (1):
Lalb_Chr25g0285611

Phytohormone action > abscisic acid > biosynthesis > neoxanthin cleavage protein (4):
Lalb_Chr21g0313301, Lalb_Chr07g0187641, Lalb_Chr20g0108901, Lalb_Chr25g0285361

Phytohormone action > abscisic acid > biosynthesis > xanthoxin oxidase (ABA2) (1):
Lalb_Chr04g0263951

Phytohormone action > abscisic acid > biosynthesis > xanthoxin oxidase molybdopterin sulfurase (ABA3) (1):
- Lalb_Chr01g0008201

Phytohormone action > abscisic acid > biosynthesis > abscisic aldehyde oxidase (2):
- Lalb_Chr04g0249801
- Lalb_Chr17g0347421
